Organism: Mobilicoccus pelagius NBRC 104925. Proteins placed by automatic annotation (unreviewed entries).

Sub-pathway: CoA from (R)-pantothenate
Step 1 of 5: pantothenate kinase (EC 2.7.1.33). Genes: coaA (MOPEL_031_00590, H5UQE9)
  (R)-pantothenate + ATP = (R)-4'-phosphopantothenate + ADP + H(+) [RHEA:16373]
Step 3 of 5: phosphopantothenoylcysteine decarboxylase (EC 4.1.1.36); phosphopantothenate--cysteine ligase (CTP) (EC 6.3.2.5). Genes: coaBC (MOPEL_130_01710, H5UV06)
  N-[(R)-4-phosphopantothenoyl]-L-cysteine + H(+) = (R)-4'-phosphopantetheine + CO2 [RHEA:16793]
  (R)-4'-phosphopantothenate + L-cysteine + CTP = N-[(R)-4-phosphopantothenoyl]-L-cysteine + CMP + diphosphate + H(+) [RHEA:19397]
Step 4 of 5: pantetheine-phosphate adenylyltransferase (EC 2.7.7.3). Genes: coaD (MOPEL_007_00730, H5UNE9)
  (R)-4'-phosphopantetheine + ATP + H(+) = 3'-dephospho-CoA + diphosphate [RHEA:19801]
Step 5 of 5: dephospho-CoA kinase (EC 2.7.1.24). Genes: coaE (MOPEL_096_01270, H5UTR1)
  3'-dephospho-CoA + ATP = ADP + CoA + H(+) [RHEA:18245]

Pathway: coenzyme A biosynthesis (cofactor biosynthesis) in Mobilicoccus pelagius NBRC 104925.
